Histidine biosynthesis in Dolosigranulum pigrum KPL3911

Genome GCF_017655965.1 (Bacilli); 1 of 11 orthologous groups present.

- PrsA, Phosphoribosylpyrophosphate synthetase (COG0462; EC 2.7.6.1): FE337_RS02550 (WP_004634608.1, 324 aa)
Not found in this genome: HisG (COG0040), HisI2 (COG0140), HisI1 (COG0139), HisA (COG0106), HisF (COG0107), HisH (COG0118), HisB2 (COG0131), HisB1/GmhB (COG0241), HIS2 (COG1387), HisD (COG0141)
